# Fatty acid biosynthesis - Neisseria canis
KEGG pathway nci00061
Organism: Neisseria canis (Prokaryotes > Bacteria > Betaproteobacteria > Neisseria)
Genes are placed on KEGG's reference pathway by orthology. The organism may not use every step.
Class: Metabolism > Lipid metabolism

Fatty acid biosynthesis, elongation (module M00083, complete in this genome):
1. Acetyl-[acyl-carrier protein] + Malonyl-[acyl-carrier protein] => Acetoacetyl-[acp]. Acetyl-[acyl-carrier protein] + Malonyl-[acyl-carrier protein] <=> Acetoacetyl-[acp] + CO2 + Acyl-carrier protein (R04355, EC 2.3.1.179, 2.3.1.41). Catalysed by 3-oxoacyl-[acyl-carrier-protein] synthase I: fabF2_1 (NCTC10296_02171), fabF2_2 (NCTC10296_02178), fabB (NCTC10296_02372); 3-oxoacyl-[acyl-carrier-protein] synthase II: fabF (NCTC10296_00282), fabF2_3 (NCTC10296_02203).
2. Acetoacetyl-[acp] <=> (3R)-3-Hydroxybutanoyl-[acyl-carrier protein]. (3R)-3-Hydroxybutanoyl-[acyl-carrier protein] + NADP+ <=> Acetoacetyl-[acp] + NADPH + H+ (R04533, EC 1.1.1.100). Catalysed by 3-oxoacyl-[acyl-carrier protein] reductase: fabG_1 (NCTC10296_00600), fabG_2 (NCTC10296_02158), fabG-1_2 (NCTC10296_02202).
3. (3R)-3-Hydroxybutanoyl-[acyl-carrier protein] <=> But-2-enoyl-[acyl-carrier protein]. (3R)-3-Hydroxybutanoyl-[acyl-carrier protein] <=> But-2-enoyl-[acyl-carrier protein] + H2O (R04428, EC 4.2.1.59). Catalysed by 3-hydroxyacyl-[acyl-carrier protein] dehydratase / trans-2-decenoyl-[acyl-carrier protein] isomerase: fabA (NCTC10296_02373); 3-hydroxyacyl-[acyl-carrier-protein] dehydratase: fabZ (NCTC10296_00139).
4. But-2-enoyl-[acyl-carrier protein] <=> Butyryl-[acp]. Butyryl-[acp] + NAD+ <=> But-2-enoyl-[acyl-carrier protein] + NADH + H+ (R04429, EC 1.3.1.9). Catalysed by enoyl-[acyl-carrier protein] reductase I: fabI (NCTC10296_01433). Alternatively: Butyryl-[acp] + NADP+ <=> But-2-enoyl-[acyl-carrier protein] + NADPH + H+ (R04430, EC 1.3.1.10). Catalysed by enoyl-[acyl-carrier protein] reductase I: fabI.
5. Butyryl-[acp] + Malonyl-[acyl-carrier protein] => 3-Oxohexanoyl-[acp]. Butyryl-[acp] + Malonyl-[acyl-carrier protein] <=> 3-Oxohexanoyl-[acp] + CO2 + Acyl-carrier protein (R04952, EC 2.3.1.179, 2.3.1.41). Catalysed by 3-oxoacyl-[acyl-carrier-protein] synthase I: fabF2_1, fabF2_2, fabB; 3-oxoacyl-[acyl-carrier-protein] synthase II: fabF, fabF2_3.
6. 3-Oxohexanoyl-[acp] <=> (3R)-3-Hydroxyhexanoyl-[acyl-carrier protein]. (3R)-3-Hydroxyhexanoyl-[acyl-carrier protein] + NADP+ <=> 3-Oxohexanoyl-[acp] + NADPH + H+ (R04953, EC 1.1.1.100). Catalysed by 3-oxoacyl-[acyl-carrier protein] reductase: fabG_1, fabG_2, fabG-1_2.
7. (3R)-3-Hydroxyhexanoyl-[acyl-carrier protein] <=> trans-Hex-2-enoyl-[acp]. (3R)-3-Hydroxyhexanoyl-[acyl-carrier protein] <=> trans-Hex-2-enoyl-[acp] + H2O (R04954, EC 4.2.1.59). Catalysed by 3-hydroxyacyl-[acyl-carrier protein] dehydratase / trans-2-decenoyl-[acyl-carrier protein] isomerase: fabA; 3-hydroxyacyl-[acyl-carrier-protein] dehydratase: fabZ.
8. trans-Hex-2-enoyl-[acp] <=> Hexanoyl-[acp]. Hexanoyl-[acp] + NAD+ <=> trans-Hex-2-enoyl-[acp] + NADH + H+ (R04955, EC 1.3.1.9). Catalysed by enoyl-[acyl-carrier protein] reductase I: fabI. Alternatively: Hexanoyl-[acp] + NADP+ <=> trans-Hex-2-enoyl-[acp] + NADPH + H+ (R04956, EC 1.3.1.10). Catalysed by enoyl-[acyl-carrier protein] reductase I: fabI.
9. Hexanoyl-[acp] + Malonyl-[acyl-carrier protein] => 3-Oxooctanoyl-[acp]. Hexanoyl-[acp] + Malonyl-[acyl-carrier protein] <=> 3-Oxooctanoyl-[acp] + CO2 + Acyl-carrier protein (R04957, EC 2.3.1.179, 2.3.1.41). Catalysed by 3-oxoacyl-[acyl-carrier-protein] synthase I: fabF2_1, fabF2_2, fabB; 3-oxoacyl-[acyl-carrier-protein] synthase II: fabF, fabF2_3.
10. 3-Oxooctanoyl-[acp] <=> (3R)-3-Hydroxyoctanoyl-[acyl-carrier protein]. (3R)-3-Hydroxyoctanoyl-[acyl-carrier protein] + NADP+ <=> 3-Oxooctanoyl-[acp] + NADPH + H+ (R04536, EC 1.1.1.100). Catalysed by 3-oxoacyl-[acyl-carrier protein] reductase: fabG_1, fabG_2, fabG-1_2.
11. (3R)-3-Hydroxyoctanoyl-[acyl-carrier protein] <=> trans-Oct-2-enoyl-[acp]. (3R)-3-Hydroxyoctanoyl-[acyl-carrier protein] <=> trans-Oct-2-enoyl-[acp] + H2O (R04537, EC 4.2.1.59). Catalysed by 3-hydroxyacyl-[acyl-carrier protein] dehydratase / trans-2-decenoyl-[acyl-carrier protein] isomerase: fabA; 3-hydroxyacyl-[acyl-carrier-protein] dehydratase: fabZ.
12. trans-Oct-2-enoyl-[acp] <=> Octanoyl-[acp]. Octanoyl-[acp] + NAD+ <=> trans-Oct-2-enoyl-[acp] + NADH + H+ (R04958, EC 1.3.1.9). Catalysed by enoyl-[acyl-carrier protein] reductase I: fabI. Alternatively: Octanoyl-[acp] + NADP+ <=> trans-Oct-2-enoyl-[acp] + NADPH + H+ (R04959, EC 1.3.1.10). Catalysed by enoyl-[acyl-carrier protein] reductase I: fabI.
13. Octanoyl-[acp] + Malonyl-[acyl-carrier protein] => 3-Oxodecanoyl-[acp]. Octanoyl-[acp] + Malonyl-[acyl-carrier protein] <=> 3-Oxodecanoyl-[acp] + CO2 + Acyl-carrier protein (R04960, EC 2.3.1.179, 2.3.1.41). Catalysed by 3-oxoacyl-[acyl-carrier-protein] synthase I: fabF2_1, fabF2_2, fabB; 3-oxoacyl-[acyl-carrier-protein] synthase II: fabF, fabF2_3.
14. 3-Oxodecanoyl-[acp] <=> (3R)-3-Hydroxydecanoyl-[acyl-carrier protein]. (3R)-3-Hydroxydecanoyl-[acyl-carrier protein] + NADP+ <=> 3-Oxodecanoyl-[acp] + NADPH (R04534, EC 1.1.1.100). Catalysed by 3-oxoacyl-[acyl-carrier protein] reductase: fabG_1, fabG_2, fabG-1_2.
15. (3R)-3-Hydroxydecanoyl-[acyl-carrier protein] <=> trans-Dec-2-enoyl-[acp]. (3R)-3-Hydroxydecanoyl-[acyl-carrier protein] <=> trans-Dec-2-enoyl-[acp] + H2O (R04535, EC 4.2.1.59). Catalysed by 3-hydroxyacyl-[acyl-carrier protein] dehydratase / trans-2-decenoyl-[acyl-carrier protein] isomerase: fabA; 3-hydroxyacyl-[acyl-carrier-protein] dehydratase: fabZ.
16. trans-Dec-2-enoyl-[acp] <=> Decanoyl-[acp]. Decanoyl-[acp] + NAD+ <=> trans-Dec-2-enoyl-[acp] + NADH + H+ (R04961, EC 1.3.1.9). Catalysed by enoyl-[acyl-carrier protein] reductase I: fabI. Alternatively: Decanoyl-[acp] + NADP+ <=> trans-Dec-2-enoyl-[acp] + NADPH + H+ (R04962, EC 1.3.1.10). Catalysed by enoyl-[acyl-carrier protein] reductase I: fabI.
17. Decanoyl-[acp] + Malonyl-[acyl-carrier protein] => 3-Oxododecanoyl-[acp]. Decanoyl-[acp] + Malonyl-[acyl-carrier protein] <=> 3-Oxododecanoyl-[acp] + CO2 + Acyl-carrier protein (R04963, EC 2.3.1.179, 2.3.1.41). Catalysed by 3-oxoacyl-[acyl-carrier-protein] synthase I: fabF2_1, fabF2_2, fabB; 3-oxoacyl-[acyl-carrier-protein] synthase II: fabF, fabF2_3.
18. 3-Oxododecanoyl-[acp] <=> (3R)-3-Hydroxydodecanoyl-[acyl-carrier protein]. (3R)-3-Hydroxydodecanoyl-[acyl-carrier protein] + NADP+ <=> 3-Oxododecanoyl-[acp] + NADPH + H+ (R04964, EC 1.1.1.100). Catalysed by 3-oxoacyl-[acyl-carrier protein] reductase: fabG_1, fabG_2, fabG-1_2.
19. (3R)-3-Hydroxydodecanoyl-[acyl-carrier protein] <=> trans-Dodec-2-enoyl-[acp]. (3R)-3-Hydroxydodecanoyl-[acyl-carrier protein] <=> trans-Dodec-2-enoyl-[acp] + H2O (R04965, EC 4.2.1.59). Catalysed by 3-hydroxyacyl-[acyl-carrier protein] dehydratase / trans-2-decenoyl-[acyl-carrier protein] isomerase: fabA; 3-hydroxyacyl-[acyl-carrier-protein] dehydratase: fabZ.
20. trans-Dodec-2-enoyl-[acp] <=> Dodecanoyl-[acyl-carrier protein]. Dodecanoyl-[acyl-carrier protein] + NAD+ <=> trans-Dodec-2-enoyl-[acp] + NADH + H+ (R04724, EC 1.3.1.9). Catalysed by enoyl-[acyl-carrier protein] reductase I: fabI. Alternatively: Dodecanoyl-[acyl-carrier protein] + NADP+ <=> trans-Dodec-2-enoyl-[acp] + NADPH + H+ (R04725, EC 1.3.1.10). Catalysed by enoyl-[acyl-carrier protein] reductase I: fabI.
21. Dodecanoyl-[acyl-carrier protein] + Malonyl-[acyl-carrier protein] => 3-Oxotetradecanoyl-[acp]. Dodecanoyl-[acyl-carrier protein] + Malonyl-[acyl-carrier protein] <=> 3-Oxotetradecanoyl-[acp] + CO2 + Acyl-carrier protein (R04726, EC 2.3.1.179, 2.3.1.41). Catalysed by 3-oxoacyl-[acyl-carrier-protein] synthase I: fabF2_1, fabF2_2, fabB; 3-oxoacyl-[acyl-carrier-protein] synthase II: fabF, fabF2_3.
22. 3-Oxotetradecanoyl-[acp] <=> (3R)-3-Hydroxytetradecanoyl-[acyl-carrier protein]. (3R)-3-Hydroxytetradecanoyl-[acyl-carrier protein] + NADP+ <=> 3-Oxotetradecanoyl-[acp] + NADPH + H+ (R04566, EC 1.1.1.100). Catalysed by 3-oxoacyl-[acyl-carrier protein] reductase: fabG_1, fabG_2, fabG-1_2.
23. (3R)-3-Hydroxytetradecanoyl-[acyl-carrier protein] <=> trans-Tetradec-2-enoyl-[acp]. (3R)-3-Hydroxytetradecanoyl-[acyl-carrier protein] <=> trans-Tetradec-2-enoyl-[acp] + H2O (R04568, EC 4.2.1.59). Catalysed by 3-hydroxyacyl-[acyl-carrier protein] dehydratase / trans-2-decenoyl-[acyl-carrier protein] isomerase: fabA; 3-hydroxyacyl-[acyl-carrier-protein] dehydratase: fabZ.
24. trans-Tetradec-2-enoyl-[acp] <=> Tetradecanoyl-[acp]. Tetradecanoyl-[acp] + NAD+ <=> trans-Tetradec-2-enoyl-[acp] + NADH + H+ (R04966, EC 1.3.1.9). Catalysed by enoyl-[acyl-carrier protein] reductase I: fabI. Alternatively: Tetradecanoyl-[acp] + NADP+ <=> trans-Tetradec-2-enoyl-[acp] + NADPH + H+ (R04967, EC 1.3.1.10). Catalysed by enoyl-[acyl-carrier protein] reductase I: fabI.
25. Tetradecanoyl-[acp] + Malonyl-[acyl-carrier protein] => 3-Oxohexadecanoyl-[acp]. Tetradecanoyl-[acp] + Malonyl-[acyl-carrier protein] <=> 3-Oxohexadecanoyl-[acp] + CO2 + Acyl-carrier protein (R04968, EC 2.3.1.179, 2.3.1.41). Catalysed by 3-oxoacyl-[acyl-carrier-protein] synthase I: fabF2_1, fabF2_2, fabB; 3-oxoacyl-[acyl-carrier-protein] synthase II: fabF, fabF2_3.
26. 3-Oxohexadecanoyl-[acp] <=> (3R)-3-Hydroxypalmitoyl-[acyl-carrier protein]. (3R)-3-Hydroxypalmitoyl-[acyl-carrier protein] + NADP+ <=> 3-Oxohexadecanoyl-[acp] + NADPH + H+ (R04543, EC 1.1.1.100). Catalysed by 3-oxoacyl-[acyl-carrier protein] reductase: fabG_1, fabG_2, fabG-1_2.
27. (3R)-3-Hydroxypalmitoyl-[acyl-carrier protein] <=> trans-Hexadec-2-enoyl-[acp]. (3R)-3-Hydroxypalmitoyl-[acyl-carrier protein] <=> trans-Hexadec-2-enoyl-[acp] + H2O (R04544, EC 4.2.1.59). Catalysed by 3-hydroxyacyl-[acyl-carrier protein] dehydratase / trans-2-decenoyl-[acyl-carrier protein] isomerase: fabA; 3-hydroxyacyl-[acyl-carrier-protein] dehydratase: fabZ.
28. trans-Hexadec-2-enoyl-[acp] <=> Hexadecanoyl-[acp]. Hexadecanoyl-[acp] + NAD+ <=> trans-Hexadec-2-enoyl-[acp] + NADH + H+ (R04969, EC 1.3.1.9). Catalysed by enoyl-[acyl-carrier protein] reductase I: fabI. Alternatively: Hexadecanoyl-[acp] + NADP+ <=> trans-Hexadec-2-enoyl-[acp] + NADPH + H+ (R04970, EC 1.3.1.10). Catalysed by enoyl-[acyl-carrier protein] reductase I: fabI.

Fatty acid biosynthesis, initiation (module M00082, complete in this genome):
1. Acetyl-CoA <=> Malonyl-CoA. ATP + Acetyl-CoA + HCO3- <=> ADP + Orthophosphate + Malonyl-CoA (R00742, EC 6.4.1.2). Catalysed by acetyl-CoA carboxylase, biotin carboxylase subunit: accC (NCTC10296_01189); acetyl-CoA carboxylase carboxyl transferase subunit alpha: accA (NCTC10296_01270); acetyl-CoA carboxylase carboxyl transferase subunit beta: accD (NCTC10296_00295); acetyl-CoA carboxylase biotin carboxyl carrier protein: accB (NCTC10296_01190).
2. Malonyl-CoA => Malonyl-[acyl-carrier protein]. Malonyl-CoA + Acyl-carrier protein <=> CoA + Malonyl-[acyl-carrier protein] (R01626, EC 2.3.1.39). Catalysed by [acyl-carrier-protein] S-malonyltransferase: fabD (NCTC10296_02159).
3. From the substrate of step 1: Acetyl-CoA => Acetyl-[acyl-carrier protein]. Reaction R01624. No gene is listed for this step.
4. Acetyl-[acyl-carrier protein] + Malonyl-[acyl-carrier protein] => Acetoacetyl-[acp]. Reaction R04355 (fabF2_1, fabF2_2, fabB, fabF, fabF2_3), as in step 1 of module M00083.
- Alternative to steps 3-4: Acetyl-CoA + Malonyl-[acyl-carrier protein] => Acetoacetyl-[acp]. Acetyl-CoA + Malonyl-[acyl-carrier protein] <=> Acetoacetyl-[acp] + CoA + CO2 (R10707, EC 2.3.1.180). Catalysed by 3-oxoacyl-[acyl-carrier-protein] synthase III: fabH (NCTC10296_02161), NCTC10296_02184.

Further reactions:
- Hexadecanoic acid => Palmitoyl-CoA. ATP + Hexadecanoic acid + CoA <=> AMP + Palmitoyl-CoA + Diphosphate (R01280, EC 6.2.1.3). Catalysed by long-chain-fatty-acid---CoA ligase: fadD (NCTC10296_01567).
- Acyl-[acyl-carrier protein] + Malonyl-[acyl-carrier protein] => 3-Oxoacyl-[acyl-carrier protein]. Acyl-[acyl-carrier protein] + Malonyl-[acyl-carrier protein] <=> 3-Oxoacyl-[acyl-carrier protein] + CO2 + Acyl-carrier protein (R02768, EC 2.3.1.179, 2.3.1.41). Catalysed by 3-oxoacyl-[acyl-carrier-protein] synthase I: fabF2_1, fabF2_2, fabB; 3-oxoacyl-[acyl-carrier-protein] synthase II: fabF, fabF2_3.
- 3-Oxoacyl-[acyl-carrier protein] <=> (3R)-3-Hydroxyacyl-[acyl-carrier protein]. (3R)-3-Hydroxyacyl-[acyl-carrier protein] + NADP+ <=> 3-Oxoacyl-[acyl-carrier protein] + NADPH + H+ (R02767, EC 1.1.1.100). Catalysed by 3-oxoacyl-[acyl-carrier protein] reductase: fabG_1, fabG_2, fabG-1_2.
- (3R)-3-Hydroxyacyl-[acyl-carrier protein] <=> trans-2,3-Dehydroacyl-[acyl-carrier protein]. (3R)-3-Hydroxyacyl-[acyl-carrier protein] <=> trans-2,3-Dehydroacyl-[acyl-carrier protein] + H2O (R10208, EC 4.2.1.59). Catalysed by 3-hydroxyacyl-[acyl-carrier protein] dehydratase / trans-2-decenoyl-[acyl-carrier protein] isomerase: fabA; 3-hydroxyacyl-[acyl-carrier-protein] dehydratase: fabZ.
- trans-2,3-Dehydroacyl-[acyl-carrier protein] <=> Acyl-[acyl-carrier protein]. Acyl-[acyl-carrier protein] + NAD+ <=> trans-2,3-Dehydroacyl-[acyl-carrier protein] + NADH + H+ (R01403, EC 1.3.1.9). Catalysed by enoyl-[acyl-carrier protein] reductase I: fabI.
- trans-2,3-Dehydroacyl-[acyl-carrier protein] <=> Acyl-[acyl-carrier protein]. Acyl-[acyl-carrier protein] + NADP+ <=> trans-2,3-Dehydroacyl-[acyl-carrier protein] + NADPH + H+ (R01404, EC 1.3.1.10). Catalysed by enoyl-[acyl-carrier protein] reductase I: fabI.
- Hexadecanoyl-[acp] + Malonyl-[acyl-carrier protein] => 3-Oxostearoyl-[acp]. Hexadecanoyl-[acp] + Malonyl-[acyl-carrier protein] <=> 3-Oxostearoyl-[acp] + Acyl-carrier protein + CO2 (R07762, EC 2.3.1.179, 2.3.1.41). Catalysed by 3-oxoacyl-[acyl-carrier-protein] synthase I: fabF2_1, fabF2_2, fabB; 3-oxoacyl-[acyl-carrier-protein] synthase II: fabF, fabF2_3.
- 3-Oxostearoyl-[acp] <=> (3R)-3-Hydroxyoctadecanoyl-[acyl-carrier protein]. 3-Oxostearoyl-[acp] + NADPH + H+ <=> (3R)-3-Hydroxyoctadecanoyl-[acyl-carrier protein] + NADP+ (R07763, EC 1.1.1.100). Catalysed by 3-oxoacyl-[acyl-carrier protein] reductase: fabG_1, fabG_2, fabG-1_2.
- (3R)-3-Hydroxyoctadecanoyl-[acyl-carrier protein] <=> (2E)-Octadecenoyl-[acp]. (3R)-3-Hydroxyoctadecanoyl-[acyl-carrier protein] <=> (2E)-Octadecenoyl-[acp] + H2O (R07764, EC 2.3.1.-, 4.2.1.-). Catalysed by 3-hydroxyacyl-[acyl-carrier-protein] dehydratase: fabZ.
- (2E)-Octadecenoyl-[acp] <=> Octadecanoyl-[acyl-carrier protein]. (2E)-Octadecenoyl-[acp] + NADH + H+ <=> Octadecanoyl-[acyl-carrier protein] + NAD+ (R07765, EC 1.3.1.9). Catalysed by enoyl-[acyl-carrier protein] reductase I: fabI.
- trans-Dec-2-enoyl-[acp] <=> cis-Dec-3-enoyl-[acp] (R07639, EC 5.3.3.14). Catalysed by 3-hydroxyacyl-[acyl-carrier protein] dehydratase / trans-2-decenoyl-[acyl-carrier protein] isomerase: fabA.
- Long-chain fatty acid => Long-chain acyl-CoA. ATP + Long-chain fatty acid + CoA <=> AMP + Diphosphate + Long-chain acyl-CoA (R00390, EC 6.2.1.3). Catalysed by long-chain-fatty-acid---CoA ligase: fadD.

Other genes on the map:
- acpP_1 (NCTC10296_00281): acyl carrier protein [K02078]
- NCTC10296_02172: acyl carrier protein [K02078]
- acpP_2 (NCTC10296_02197): acyl carrier protein [K02078]
- NCTC10296_02198: acyl carrier protein [K02078]

Modules complete in this genome:
- beta-Oxidation, acyl-CoA synthesis (M00086)
- Fatty acid biosynthesis, initiation (M00082)
- Fatty acid biosynthesis, elongation (M00083)
